RNA processing > organelle machinery > RNA modification > C-to-U RNA editing > PPR-type RNA editing factor activities > RNA editing factor (MEF14)
Beta vulgaris, MapMan bin assignment (PLAZA 5.0)

Identifier: 16.11.3.3.4.12
Parent bin: RNA processing > organelle machinery > RNA modification > C-to-U RNA editing > PPR-type RNA editing factor activities

Genes assigned to this bin (1):
- EL10As7g23753
